Organism: Streptomyces marincola. Proteins placed by automatic annotation (unreviewed entries).

Sub-pathway: NH(3) and pyruvate from L-alanine
Step 1 of 1: alanine dehydrogenase (EC 1.4.1.1). Genes: CAG99_23895 (A0A1W7D6K4)
  L-alanine + NAD(+) + H2O = pyruvate + NH4(+) + NADH + H(+) [RHEA:18405]

Pathway: L-alanine degradation via dehydrogenase pathway (amino-acid degradation) in Streptomyces marincola.
